Amino sugar and nucleotide sugar metabolism - Shewanella glacialimarina
KEGG pathway sgla00520
Organism: Shewanella glacialimarina (Prokaryotes > Bacteria > other Gammaproteobacteria > Shewanella)
The steps and any description are KEGG's general ones. This genome's genes are matched to them by orthology.
Class: Metabolism > Carbohydrate metabolism

[UDP-MurNAc biosynthesis, Fru-6P => UDP-MurNAc (module M00995, complete in this genome)]
Step 1: D-Fructose 6-phosphate => D-Glucosamine 6-phosphate. L-Glutamine + D-Fructose 6-phosphate <=> L-Glutamate + D-Glucosamine 6-phosphate (R00768, EC 2.6.1.16). Catalysed by glutamine---fructose-6-phosphate transaminase (isomerizing): glmS (FJ709_19395), FJ709_05120.
Step 2: D-Glucosamine 6-phosphate <=> alpha-D-Glucosamine 1-phosphate. alpha-D-Glucosamine 1-phosphate <=> D-Glucosamine 6-phosphate (R02060, EC 5.4.2.10). Catalysed by phosphoglucosamine mutase: glmM (FJ709_04705).
Step 3: alpha-D-Glucosamine 1-phosphate => N-Acetyl-alpha-D-glucosamine 1-phosphate. Acetyl-CoA + alpha-D-Glucosamine 1-phosphate <=> CoA + N-Acetyl-alpha-D-glucosamine 1-phosphate (R05332, EC 2.3.1.157). Catalysed by bifunctional UDP-N-acetylglucosamine pyrophosphorylase / glucosamine-1-phosphate N-acetyltransferase: glmU (FJ709_19410).
Step 4: N-Acetyl-alpha-D-glucosamine 1-phosphate => UDP-N-acetyl-alpha-D-glucosamine. UTP + N-Acetyl-alpha-D-glucosamine 1-phosphate <=> Diphosphate + UDP-N-acetyl-alpha-D-glucosamine (R00416, EC 2.7.7.23). Catalysed by bifunctional UDP-N-acetylglucosamine pyrophosphorylase / glucosamine-1-phosphate N-acetyltransferase: glmU.
Step 5: UDP-N-acetyl-alpha-D-glucosamine => UDP-N-acetyl-3-(1-carboxyvinyl)-D-glucosamine. Phosphoenolpyruvate + UDP-N-acetyl-alpha-D-glucosamine <=> UDP-N-acetyl-3-(1-carboxyvinyl)-D-glucosamine + Orthophosphate (R00660, EC 2.5.1.7). Catalysed by UDP-N-acetylglucosamine 1-carboxyvinyltransferase: murA (FJ709_17040).
Step 6: UDP-N-acetyl-3-(1-carboxyvinyl)-D-glucosamine => UDP-N-acetylmuramate. UDP-N-acetylmuramate + NAD+ <=> UDP-N-acetyl-3-(1-carboxyvinyl)-D-glucosamine + NADH + H+ (R03191, EC 1.3.1.98). Catalysed by UDP-N-acetylmuramate dehydrogenase: murB (FJ709_18840). Alternatively: UDP-N-acetylmuramate + NADP+ <=> UDP-N-acetyl-3-(1-carboxyvinyl)-D-glucosamine + NADPH + H+ (R03192, EC 1.3.1.98). Catalysed by UDP-N-acetylmuramate dehydrogenase: murB.

[UDP-MurNAc biosynthesis, anhMurNAc => UDP-MurNAc (module M00996, complete in this genome)]
Step 1: 1,6-Anhydro-N-acetyl-beta-muramate => N-Acetylmuramic acid 6-phosphate. ATP + 1,6-Anhydro-N-acetyl-beta-muramate + H2O <=> ADP + N-Acetylmuramic acid 6-phosphate (R12755, EC 2.7.1.170). Catalysed by anhydro-N-acetylmuramic acid kinase: FJ709_14480.
Step 2: N-Acetylmuramic acid 6-phosphate => N-Acetylmuramate. N-Acetylmuramic acid 6-phosphate + H2O <=> N-Acetylmuramate + Orthophosphate (R11785, EC 3.1.3.105). Catalysed by N-acetyl-D-muramate 6-phosphate phosphatase: FJ709_09860.
Step 3: N-Acetylmuramate => N-Acetylmuramic acid alpha-1-phosphate. N-Acetylmuramate + ATP <=> N-Acetylmuramic acid alpha-1-phosphate + ADP (R11024, EC 2.7.1.221). Catalysed by N-acetylmuramate 1-kinase: FJ709_04525.
Step 4: N-Acetylmuramic acid alpha-1-phosphate => UDP-N-acetylmuramate. N-Acetylmuramic acid alpha-1-phosphate + UTP <=> UDP-N-acetylmuramate + Diphosphate (R11025, EC 2.7.7.99). Catalysed by N-acetyl-alpha-D-muramate 1-phosphate uridylyltransferase: FJ709_04530.

[UDP-GlcA/GalA biosynthesis, UDP-Glc => UDP-GlcA => UDP-GalA (module M00999, complete in this genome)]
Step 1: UDP-glucose => UDP-glucuronate. UDP-glucose + H2O + 2 NAD+ <=> UDP-glucuronate + 2 NADH + 2 H+ (R00286, EC 1.1.1.22). Catalysed by UDPglucose 6-dehydrogenase: FJ709_06945.
Step 2: UDP-glucuronate <=> UDP-D-galacturonate (R01385, EC 5.1.3.6). Catalysed by UDP-glucuronate 4-epimerase: FJ709_06950.

[UDP-Glc biosynthesis, Glc => UDP-Glc (module M00549, partly present)]
Step 1: alpha-D-Glucose => alpha-D-Glucose 6-phosphate. Reaction R01786 or R02189. No gene is listed for this step.
Step 2: alpha-D-Glucose 6-phosphate <=> D-Glucose 1-phosphate. D-Glucose 1-phosphate <=> alpha-D-Glucose 6-phosphate (R00959, EC 5.4.2.2). Catalysed by phosphoglucomutase: FJ709_09485.
Step 3: D-Glucose 1-phosphate <=> UDP-glucose. UTP + D-Glucose 1-phosphate <=> Diphosphate + UDP-glucose (R00289, EC 2.7.7.9). Catalysed by UTP--glucose-1-phosphate uridylyltransferase: galU (FJ709_07040).

[GDP-Man biosynthesis, Man => GDP-Man (module M01015, partly present)]
Step 1: D-Mannose => D-Mannose 6-phosphate. Reaction R01326. No gene is listed for this step.
Step 2: D-Mannose 6-phosphate <=> D-Mannose 1-phosphate (R01818, EC 5.4.2.8). Catalysed by phosphomannomutase: FJ709_07000.
Step 3: D-Mannose 1-phosphate <=> GDP-mannose. GTP + D-Mannose 1-phosphate <=> Diphosphate + GDP-mannose (R00885, EC 2.7.7.13). Catalysed by mannose-1-phosphate guanylyltransferase: FJ709_06995.

[Further reactions]
* alpha-D-Galactose => alpha-D-Galactose 1-phosphate. ATP + alpha-D-Galactose <=> ADP + alpha-D-Galactose 1-phosphate (R01092, EC 2.7.1.6). Catalysed by galactokinase: galK (FJ709_17790).
* UDP-glucose <=> UDP-alpha-D-galactose (R00291, EC 5.1.3.2). Catalysed by UDP-glucose 4-epimerase: galE (FJ709_07730).
* D-Glucosamine 6-phosphate => D-Fructose 6-phosphate. D-Glucosamine 6-phosphate + H2O <=> D-Fructose 6-phosphate + Ammonia (R00765, EC 3.5.99.6). Catalysed by glucosamine-6-phosphate deaminase: nagB (FJ709_15285).
* Chitin => N-Acetyl-D-glucosamine. Chitin + H2O <=> N-Acetyl-D-glucosamine + Chitin (R01206, EC 3.2.1.14). Catalysed by chitinase: FJ709_07390.
* N-Acetyl-D-mannosamine => N-Acetyl-D-mannosamine 6-phosphate. ATP + N-Acetyl-D-mannosamine <=> ADP + N-Acetyl-D-mannosamine 6-phosphate (R02705, EC 2.7.1.60). Catalysed by N-acylmannosamine kinase: FJ709_15280.
* N-Acetyl-D-mannosamine 6-phosphate <=> N-Acetyl-D-glucosamine 6-phosphate. N-Acetyl-D-glucosamine 6-phosphate <=> N-Acetyl-D-mannosamine 6-phosphate (R02087, EC 5.1.3.9). Catalysed by N-acylglucosamine-6-phosphate 2-epimerase: FJ709_15275.
* N-Acetyl-D-glucosamine 6-phosphate => D-Glucosamine 6-phosphate. N-Acetyl-D-glucosamine 6-phosphate + H2O <=> D-Glucosamine 6-phosphate + Acetate (R02059, EC 3.5.1.25). Catalysed by N-acetylglucosamine-6-phosphate deacetylase: nagA (FJ709_15300), nagA (FJ709_05125).
* N-Acetyl-D-glucosamine => N-Acetyl-D-glucosamine 6-phosphate. Protein N(pi)-phospho-L-histidine + N-Acetyl-D-glucosamine <=> Protein histidine + N-Acetyl-D-glucosamine 6-phosphate (R05199, EC 2.7.1.193). Catalysed by sugar PTS system EIIA component: FJ709_10835.
* N-Acetyl-D-glucosamine => N-Acetyl-alpha-D-glucosamine 1-phosphate. N-Acetyl-D-glucosamine + ATP <=> N-Acetyl-alpha-D-glucosamine 1-phosphate + ADP (R08968, EC 2.7.1.162, 2.7.1.-). Catalysed by N-acetylmuramate 1-kinase: FJ709_04525.
* D-Glucosamine => D-Glucosamine 6-phosphate. ATP + D-Glucosamine <=> ADP + D-Glucosamine 6-phosphate (R01961, EC 2.7.1.8). Catalysed by glucosamine kinase: FJ709_05115.
* Chitin => Chitobiose. Chitin + H2O <=> Chitobiose + Chitin (R02334, EC 3.2.1.14). Catalysed by chitinase: FJ709_07390.
* Chitobiose => N-Acetyl-D-glucosamine. Chitobiose + H2O <=> 2 N-Acetyl-D-glucosamine (R00022, EC 3.2.1.52). Catalysed by beta-N-acetylhexosaminidase: nagZ (FJ709_08425); hexosaminidase: FJ709_05110.
* N-Acetylmuramate => N-Acetylmuramic acid 6-phosphate. N-Acetylmuramate + Protein N(pi)-phospho-L-histidine <=> N-Acetylmuramic acid 6-phosphate + Protein histidine (R08559, EC 2.7.1.192). Catalysed by sugar PTS system EIIA component: FJ709_10835.
* alpha-D-Glucose 6-phosphate <=> beta-D-Fructose 6-phosphate (R02740, EC 5.3.1.9). Catalysed by glucose-6-phosphate isomerase: FJ709_04960.
* alpha-D-Glucose 6-phosphate <=> D-Fructose 6-phosphate (R13199, EC 5.3.1.9). Catalysed by glucose-6-phosphate isomerase: FJ709_04960.
* D-Glucose 1-phosphate <=> ADP-glucose. ATP + D-Glucose 1-phosphate <=> Diphosphate + ADP-glucose (R00948, EC 2.7.7.27). Catalysed by glucose-1-phosphate adenylyltransferase: glgC (FJ709_09425).
* GDP-L-fucose <=> GDP-4-dehydro-6-deoxy-D-mannose. GDP-L-fucose + NADP+ <=> GDP-4-dehydro-6-deoxy-D-mannose + NADPH + H+ (R05692, EC 1.1.1.271). Catalysed by GDP-L-fucose synthase: FJ709_06985.
* D-Fructose => D-Fructose 6-phosphate. ATP + D-Fructose <=> ADP + D-Fructose 6-phosphate (R00760, EC 2.7.1.4). Catalysed by fructokinase: FJ709_19160, FJ709_07700.
* D-Glucose => alpha-D-Glucose 6-phosphate. Protein N(pi)-phospho-L-histidine + D-Glucose <=> Protein histidine + alpha-D-Glucose 6-phosphate (R02738, EC 2.7.1.199). Catalysed by sugar PTS system EIIA component: FJ709_10835; glucose PTS system EIICB or EIICBA component: FJ709_12085.

[Other genes on the map]
* FJ709_15295: N-acetylneuraminate lyase [K01639; EC 4.1.3.3]
* tviB (FJ709_05390): Vi polysaccharide biosynthesis UDP-N-acetylglucosamine C-6 dehydrogenase TviB [K02474; EC 1.1.1.136, 1.1.1.-]
* FJ709_05395: Gfo/Idh/MocA family oxidoreductase [K13016; EC 1.1.1.335]
* FJ709_05405: DegT/DnrJ/EryC1/StrS family aminotransferase [K13017; EC 2.6.1.98]
* FJ709_05400: N-acetyltransferase [K13018; EC 2.3.1.201]
* FJ709_05420: UDP-N-acetylglucosamine 2-epimerase (non-hydrolyzing) [K13019; EC 5.1.3.23]
* pseB (FJ709_13140): UDP-N-acetylglucosamine 4,6-dehydratase (inverting) [K15894; EC 4.2.1.115]
* gmd (FJ709_06980): GDP-mannose 4,6-dehydratase [K01711; EC 4.2.1.47]

[Compounds on the reference map, across all species]
UDP-glucose; D-Glucose; UDP-N-acetyl-alpha-D-glucosamine; UDP-alpha-D-galactose; D-Fructose 6-phosphate; D-Fructose; GDP-mannose; D-Glucose 1-phosphate; CMP-N-acetylneuraminate; N-Acetyl-D-glucosamine; D-Mannose; UDP-glucuronate; D-Xylose; UDP-D-xylose; D-Glucuronate; UDP-N-acetyl-D-galactosamine; D-Arabinose; L-Arabinose; alpha-D-Glucose; N-Acetylneuraminate; D-Mannose 6-phosphate; GDP-L-fucose; D-Glucosamine; D-Galacturonate; D-Glucosamine 6-phosphate; N-Acetyl-D-glucosamine 6-phosphate; GDP-glucose; alpha-D-Galactose 1-phosphate; Chitin; ADP-glucose; CDP-glucose; UDP-D-galacturonate; D-Mannose 1-phosphate; N-Acetyl-D-mannosamine; alpha-D-Glucose 6-phosphate; Pectin; Chitosan; UDP-L-arabinose; GDP-D-mannuronate; alpha-D-Galactose; Ferricytochrome b5; Ferrocytochrome b5; L-Fucose; UDP-N-acetylmuramate; N-Acetyl-D-galactosamine; UDP-N-acetyl-D-mannosamine; CDP-4-dehydro-6-deoxy-D-glucose; GDP-4-dehydro-6-deoxy-D-mannose; UDP-apiose; Chitobiose; CDP-abequose; UDP-L-rhamnose; GDP-L-galactose; 1,4-beta-D-Xylan; Arabinan; N-Acetylmuramate; GDP-6-deoxy-D-talose; L-Fucose 1-phosphate; GDP-6-deoxy-D-mannose; N-Glycoloyl-neuraminate; CDP-3,6-dideoxy-D-glucose; CDP-3,6-dideoxy-D-mannose; CMP-N-glycoloylneuraminate; UDP-alpha-D-galactofuranose; beta-L-Arabinose 1-phosphate; 1-Phospho-alpha-D-galacturonate; UDP-4-dehydro-6-deoxy-D-glucose; N-Acetyl-D-mannosamine 6-phosphate; CDP-4-dehydro-3,6-dideoxy-D-glucose; N-Acetyl-alpha-D-glucosamine 1-phosphate; UDP-N-acetyl-2-amino-2-deoxy-D-glucuronate; UDP-2-acetamido-4-dehydro-2,6-dideoxyglucose; UDP-2-acetamido-4-amino-2,4,6-trideoxy-alpha-D-glucose; UDP-N-acetyl-3-(1-carboxyvinyl)-D-glucosamine; D-Glucuronate 1-phosphate; D-Glucosaminide; alpha-D-Glucosamine 1-phosphate; UDP-N-acetyl-D-mannosaminouronate; N-Acetylneuraminate 9-phosphate; D-Galactosamine 6-phosphate; UDP-6-sulfoquinovose; UDP-N-acetyl-D-galactosaminuronic acid; GDP-L-gulose; UDP-L-Ara4N; UDP-L-Ara4FN; UDP-L-Ara4O; Undecaprenyl phosphate alpha-L-Ara4FN; Undecaprenyl phosphate alpha-L-Ara4N; alpha-D-Arabinopyranose 1-phosphate; N-Acetylmuramic acid 6-phosphate; GDP-D-arabinopyranose; CDP-4-dehydro-3,6-dideoxy-D-glucose epimer; CDP-ascarylose; UDP-4-keto-rhamnose; N-Acetyl-alpha-D-galactosamine 1-phosphate; UDP-L-arabinofuranose; UDP-2,3-diacetamido-2,3-dideoxy-alpha-D-glucuronate; UDP-2,3-diacetamido-2,3-dideoxy-alpha-D-mannuronate; 1,6-Anhydro-N-acetyl-beta-muramate; UDP-2-acetamido-2,6-dideoxy-beta-L-arabino-hexos-4-ulose; UDP-4-amino-4,6-dideoxy-N-acetyl-beta-L-altrosamine; UDP-2,4-bis(acetamido)-2,4,6-trideoxy-beta-L-altropyranose; 2,4-Bis(acetamido)-2,4,6-trideoxy-beta-L-altropyranose; Pseudaminic acid; CMP-pseudaminic acid; UDP-N,N'-diacetylbacillosamine; UDP-2-acetamido-3-amino-2,3-dideoxy-alpha-D-glucuronate; UDP-2-acetamido-2-deoxy-alpha-D-ribo-hex-3-uluronate; N,N'-Diacetyllegionaminate; CMP-N,N'-diacetyllegionaminate; 2,4-Diacetamido-2,4,6-trideoxy-D-mannopyranose; GDP-4-amino-4,6-dideoxy-alpha-D-mannose; GDP-4-acetamido-4,6-dideoxy-alpha-D-mannose; 3-Deoxy-D-glycero-D-galacto-non-2-ulopyranosonate; N-Acetylmuramic acid alpha-1-phosphate; 3-Deoxy-D-glycero-D-galacto-non-2-ulopyranosonate 9-phosphate; CMP-3-deoxy-D-glycero-D-galacto-non-2-ulopyranosonate; alpha-D-Galactosamine 1-phosphate; UDP-N-acetyl-alpha-D-xylosamine

[Modules complete in this genome]
* UDP-GlcNAc biosynthesis, prokaryotes, Fru-6P => UDP-GlcNAc (M00909)
* UDP-MurNAc biosynthesis, Fru-6P => UDP-MurNAc (M00995)
* UDP-GlcA/GalA biosynthesis, UDP-Glc => UDP-GlcA => UDP-GalA (M00999)
* UDP-MurNAc biosynthesis, anhMurNAc => UDP-MurNAc (M00996)

[Related pathways]
* Glycolysis / Gluconeogenesis; Pentose and glucuronate interconversions; Fructose and mannose metabolism; Galactose metabolism; Ascorbate and aldarate metabolism; Starch and sucrose metabolism; Polyketide sugar unit biosynthesis; Acarbose and validamycin biosynthesis; Lipopolysaccharide biosynthesis; Peptidoglycan biosynthesis
